MapMan bin: Protein biosynthesis > ribosome biogenesis > small ribosomal subunit (SSU) > SSU processome > pre-40S ribosomal subunit nuclear export > export factor (Dim2)
Species: Glycine max
Database: MapMan bin assignment (MapMan store resource 533)
Identifier: 17.1.3.2.2.2
Parent bin: Protein biosynthesis > ribosome biogenesis > small ribosomal subunit (SSU) > SSU processome > pre-40S ribosomal subunit nuclear export

Genes assigned to this bin (3):
- glyma.08g337800
- LOC100784865 (RNA-binding protein pno1)
- LOC100788055 (RNA-binding protein pno1-like)
